MapMan bin: Multi-process regulation > circadian clock system > time-of-day-dependent expressed repressor (PRR)
Species: Selaginella moellendorffii
Database: MapMan bin assignment (PLAZA 5.0)
Identifier: 27.1.4
Parent bin: Multi-process regulation > circadian clock system

Genes assigned to this bin (1):
- SMO201G0155
